# Photosynthesis > photophosphorylation > photosystem II > photosynthetic acclimation > non-photochemical quenching (NPQ) > qE/qZ-type quenching > regulatory protein (DLDG1)

Organism: Oryza sativa Japonica Group
Source: MapMan bin assignment (MapMan store resource 541)

Genes assigned to this bin (1):
- LOC4344969 (protein DAY-LENGTH-DEPENDENT DELAYED-GREENING 1, chloroplastic)

Identifier: 1.1.1.5.3.1.5
Parent bin: Photosynthesis > photophosphorylation > photosystem II > photosynthetic acclimation > non-photochemical quenching (NPQ) > qE/qZ-type quenching
